One subsystem of EMBL GEMs Frankia inefficax EuI1c, a genome-scale metabolic model of Frankia inefficax EuI1c: 15 reactions and 13 genes.
The model file names no subsystems; reactions are grouped by the subsystem or pathway that their identifiers have in BiGG, VMH, KEGG or MetaCyc, so a group may be only a fragment of its pathway.

- Glycolaldehyde + H2O + NAD+ => Glycolate + 2 H+ + NADH in the cytosol. Glycolaldehyde dehydrogenase (EC 1.2.1.21), encoded by WP_013424521.1 or WP_013426604.1.
- ATP + 2 Amino 4 hydroxy 6 hydroxymethyl 7 8 dihydropteridine => AMP + H+ + 2 Amino 4 hydroxy 6 hydroxymethyl 7 8 dihydropteridine diphosphate in the cytosol. 2-amino-4-hydroxy-6-hydroxymethyldihydropteridine diphosphokinase, encoded by WP_083819698.1.
- 4-Aminobenzoate + 2 Amino 4 hydroxy 6 hydroxymethyl 7 8 dihydropteridine diphosphate => Dihydropteroate + Diphosphate in the cytosol. Dihydropteroate synthase (EC 2.5.1.15), encoded by WP_013421326.1 or WP_049807099.1.
- 5-Formyltetrahydrofolate + H+ => H2O + 5,10-Methenyltetrahydrofolate in the cytosol. Aminomethyltransferase (EC 2.1.2.10), encoded by WP_013421744.1 or WP_049807138.1.
- H2O + 5,10-Methenyltetrahydrofolate <=> 10-Formyltetrahydrofolate + H+ in the cytosol. Methenyltetrahydrofolate cyclohydrolase (EC 3.5.4.9), encoded by WP_013423222.1.
- 10-Formyltetrahydrofolate + H2O => Formate + H+ + 5,6,7,8-Tetrahydrofolate in the cytosol. Formyltetrahydrofolate deformylase (EC 3.5.1.10), encoded by WP_013425836.1.
- ATP + Formate + 5,6,7,8-Tetrahydrofolate => 10-Formyltetrahydrofolate + ADP + Phosphate in the cytosol. Formate-tetrahydrofolate ligase (EC 6.3.4.3), encoded by WP_013424111.1.
- Glycine + NAD+ + 5,6,7,8-Tetrahydrofolate => CO2 + 5,10-Methylenetetrahydrofolate + NADH + Ammonium in the cytosol. Glycine Cleavage System (EC 2.1.2.10), encoded by WP_083819734.1.
- 5,10-Methylenetetrahydrofolate + NADP+ <=> 5,10-Methenyltetrahydrofolate + NADPH in the cytosol. Methylenetetrahydrofolate dehydrogenase (NADP) (EC 1.5.1.5), encoded by WP_013423222.1 or WP_013424111.1.
- H2O + 5,10-Methenyltetrahydrofolate => 5-Formyltetrahydrofolate + H+ in the cytosol. Tetrahydrofolate aminomethyltransferase (EC 2.1.2.10), no gene assigned.
- 5-Formyltetrahydrofolate + ATP => ADP + 5,10-Methenyltetrahydrofolate + Phosphate in the cytosol. 5 formethyltetrahydrofolate cyclo ligase (EC 6.3.3.2), encoded by WP_013421744.1.
- 5,10-Methylenetetrahydrofolate + NAD+ => 5,10-Methenyltetrahydrofolate + NADH in the cytosol. Methylenetetrahydrofolate dehydrogenase  NAD (EC 1.5.1.15), encoded by WP_013423222.1.
- 2 H+ + 5,10-Methylenetetrahydrofolate + NADH => 5-Methyltetrahydrofolate + NAD+ in the cytosol. 5,10-methylenetetrahydrofolate reductase (NADH) (EC 1.5.1.20), encoded by WP_013423504.1.
- H+ + 5,10-Methylenetetrahydrofolate + NADH => 5-Methyltetrahydrofolate + NAD+ in the cytosol. 5,10-methylenetetrahydrofolate reductase (NADH) (EC 1.5.1.20), encoded by WP_013423504.1.
- 2 H+ + 5,10-Methylenetetrahydrofolate + NADPH => 5-Methyltetrahydrofolate + NADP+ in the cytosol. 5 10 methylenetetrahydrofolatereductase  NADPH (EC 1.5.1.20), encoded by WP_013423504.1 or WP_041261017.1.

Subsystem: Folate Metabolism